Organism: Sulfurospirillum barnesii SES-3. Proteins placed by automatic annotation (unreviewed entries).

Sub-pathway: D-glyceraldehyde 3-phosphate and glycerone phosphate from D-glucose
Step 2 of 4: glucose-6-phosphate isomerase (EC 5.3.1.9). Genes: pgi (Sulba_1142, I3XWW4)
  alpha-D-glucose 6-phosphate = beta-D-fructose 6-phosphate [RHEA:11816]
Step 4 of 4: fructose-bisphosphate aldolase (EC 4.1.2.13). Genes: Sulba_1401 (I3XXL6)
  beta-D-fructose 1,6-bisphosphate = D-glyceraldehyde 3-phosphate + dihydroxyacetone phosphate [RHEA:14729]

Sub-pathway: D-glyceraldehyde 3-phosphate from glycerone phosphate
Step 1 of 1: triose-phosphate isomerase (EC 5.3.1.1). Genes: Sulba_0468 (I3XV12)
  D-glyceraldehyde 3-phosphate = dihydroxyacetone phosphate [RHEA:18585]

Sub-pathway: pyruvate from D-glyceraldehyde 3-phosphate
Step 2 of 5: phosphoglycerate kinase (EC 2.7.2.3). Genes: pgk (Sulba_0467, I3XV11)
  (2R)-3-phosphoglycerate + ATP = (2R)-3-phospho-glyceroyl phosphate + ADP [RHEA:14801]
Step 3 of 5: phosphoglycerate mutase (2,3-diphosphoglycerate-dependent) (EC 5.4.2.11); phosphoglycerate mutase (2,3-diphosphoglycerate-independent) (EC 5.4.2.12). Genes: gpmI (Sulba_1932, I3XZ38)
  (2R)-2-phosphoglycerate = (2R)-3-phosphoglycerate [RHEA:15901]
Step 4 of 5: phosphopyruvate hydratase (EC 4.2.1.11). Genes: eno (Sulba_2473, I3Y0L6)
  (2R)-2-phosphoglycerate = phosphoenolpyruvate + H2O [RHEA:10164]
Step 5 of 5: pyruvate kinase (EC 2.7.1.40). Genes: Sulba_0557 (I3XV92)
  pyruvate + ATP = phosphoenolpyruvate + ADP + H(+) [RHEA:18157]

Pathway: glycolysis (carbohydrate degradation) in Sulfurospirillum barnesii SES-3.
